Chromatin organisation > DNA methylation > ROS1-mediated DNA demethylation > regulatory factor (MEM1)
Avicennia marina, MapMan bin assignment (PLAZA 5.0)

Identifier: 12.5.3.3
Parent bin: Chromatin organisation > DNA methylation > ROS1-mediated DNA demethylation

Genes assigned to this bin (1):
- MSTRG.11317
